Pathway: Fluorobenzoate degradation - Verrucosispora sp. NA02020
KEGG pathway ver00364
Organism: Verrucosispora sp. NA02020 (Prokaryotes > Bacteria > Actinomycetota > Micromonospora)
The steps and any description are KEGG's general ones. This genome's genes are matched to them by orthology.
Class: Metabolism > Xenobiotics biodegradation and metabolism

Reactions
5-Fluoromuconolactone => 2-Maleylacetate. 5-Fluoromuconolactone + H2O <=> 2-Maleylacetate + Hydrofluoric acid (R08120, EC 3.1.1.45). Catalysed by carboxymethylenebutenolidase: HUT12_04645.
4-Fluoromuconolactone => 2-Maleylacetate. 4-Fluoromuconolactone + H2O <=> 2-Maleylacetate + Hydrofluoric acid (R08121, EC 3.1.1.45). Catalysed by carboxymethylenebutenolidase: HUT12_04645.
